EMBL GEMs Nocardioides exalbidus DSM 22017: Pentose phosphate pathway
Organism: Nocardioides exalbidus DSM 22017
11 reactions and 13 genes.
The model file names no subsystems; reactions are grouped by the subsystem or pathway that their identifiers have in BiGG, VMH, KEGG or MetaCyc, so a group may be only a fragment of its pathway.

reaction | equation | compartment | EC | gene rule | PMID
2-dehydro-3-deoxy-phosphogluconate aldolase | 2-Dehydro-3-deoxy-D-gluconate 6-phosphate → Glyceraldehyde 3-phosphate + Pyruvate | cytosol | 4.1.2.55 | WP_090969708.1 | -
Transaldolase | Glyceraldehyde 3-phosphate + Sedoheptulose 7-phosphate ⇌ D-Erythrose 4-phosphate + D-Fructose 6-phosphate | cytosol | 2.2.1.2 | WP_090971369.1 | -
Transketolase | D-Erythrose 4-phosphate + D-Xylulose 5-phosphate ⇌ D-Fructose 6-phosphate + Glyceraldehyde 3-phosphate | cytosol | 2.2.1.1 | WP_090971367.1 or (WP_090969526.1 and WP_090969527.1) | -
Transketolase | Alpha-D-Ribose 5-phosphate + D-Xylulose 5-phosphate ⇌ Glyceraldehyde 3-phosphate + Sedoheptulose 7-phosphate | cytosol | 2.2.1.1 | WP_090971367.1 or (WP_090969526.1 and WP_090969527.1) | -
Glucose 6-phosphate dehydrogenase | D-Glucose 6-phosphate + Nicotinamide adenine dinucleotide phosphate ⇌ 6-phospho-D-glucono-1,5-lactone + H+ + Nicotinamide adenine dinucleotide phosphate - reduced | cytosol | 1.1.1.49 | WP_090970262.1 or WP_090971373.1 or WP_090972437.1 | -
6-phosphogluconolactonase | 6-phospho-D-glucono-1,5-lactone + H2O → 6-Phospho-D-gluconate + H+ | cytosol | 3.1.1.31 | WP_090971376.1 | -
Phosphogluconate dehydrogenase | 6-Phospho-D-gluconate + Nicotinamide adenine dinucleotide phosphate → CO2 + Nicotinamide adenine dinucleotide phosphate - reduced + D-Ribulose 5-phosphate | cytosol | 1.1.1.44 | WP_090968314.1 or WP_090968556.1 | -
Ribulose 5-phosphate 3-epimerase | D-Ribulose 5-phosphate ⇌ D-Xylulose 5-phosphate | cytosol | 5.1.3.1 | WP_090970812.1 | -
Ribose-5-phosphate isomerase | Alpha-D-Ribose 5-phosphate ⇌ D-Ribulose 5-phosphate | cytosol | 5.3.1.6 | WP_090967412.1 | -
Glucose 6 phosphate isomerase | D-Glucose 6-phosphate ⇌ Beta D glucose 6 phosphate | cytosol | 5.3.1.9 | - | -
Beta-D-Glucose-6-phosphate NADP+ 1-oxoreductase | Nicotinamide adenine dinucleotide phosphate + Beta D glucose 6 phosphate → 6-phospho-D-glucono-1,5-lactone + H+ + Nicotinamide adenine dinucleotide phosphate - reduced | cytosol | 1.1.1.49 | WP_090970262.1 or WP_090972437.1 | -

Genes: WP_090969708.1, WP_090970262.1, WP_090972437.1, WP_090971373.1, WP_090968314.1, WP_090968556.1, WP_090971376.1, WP_090970812.1, WP_090967412.1, WP_090971369.1, WP_090971367.1, WP_090969526.1, WP_090969527.1